A KEGG organism pathway
Organism: Xiphophorus hellerii (green swordtail) (Eukaryotes > Animals > Fishes > other Teleostei)
Derived from the reference map by orthology, which does not show that the pathway is active here.

[Reaction sequence 1]
1. N-Acylsphingosine => Galactosylceramide. UDP-alpha-D-galactose + N-Acylsphingosine <=> UDP + Galactosylceramide (R01500, EC 2.4.1.47). Catalysed by ceramide galactosyltransferase: ugt8 (116720325).
2. Galactosylceramide => Sulfatide. 3'-Phosphoadenylyl sulfate + Galactosylceramide <=> Adenosine 3',5'-bisphosphate + Sulfatide (R04017, EC 2.8.2.11). Catalysed by galactosylceramide sulfotransferase: gal3st1b (116723859), gal3st1a (116730464).
3. New starting compound: 1-Alkyl-2-acylglycerol => Galactosyl-1-alkyl-2-acylglycerol. 1-Alkyl-2-acylglycerol + UDP-alpha-D-galactose <=> Galactosyl-1-alkyl-2-acylglycerol + UDP (R10804, EC 2.4.1.47). Catalysed by ceramide galactosyltransferase: ugt8.
4. Galactosyl-1-alkyl-2-acylglycerol => Seminolipid. 3'-Phosphoadenylyl sulfate + Galactosyl-1-alkyl-2-acylglycerol <=> Adenosine 3',5'-bisphosphate + Seminolipid (R10805, EC 2.8.2.11). Catalysed by galactosylceramide sulfotransferase: gal3st1b, gal3st1a.

[Further reactions]
* 1-(1-Alkenyl)-sn-glycero-3-phosphoethanolamine => O-1-Alk-1-enyl-2-acyl-sn-glycero-3-phosphoethanolamine. Acyl-CoA + 1-(1-Alkenyl)-sn-glycero-3-phosphoethanolamine <=> CoA + O-1-Alk-1-enyl-2-acyl-sn-glycero-3-phosphoethanolamine (R04413, EC 2.3.1.121). Catalysed by lysophospholipid acyltransferase: lpcat4 (116732724).
* O-1-Alk-1-enyl-2-acyl-sn-glycero-3-phosphoethanolamine => 1-(1-Alkenyl)-sn-glycero-3-phosphoethanolamine. O-1-Alk-1-enyl-2-acyl-sn-glycero-3-phosphoethanolamine + H2O <=> 1-(1-Alkenyl)-sn-glycero-3-phosphoethanolamine + Carboxylate (R07379, EC 3.1.1.4). Catalysed by secretory phospholipase A2: proca1 (116708204), pla2g12b (116712515), 116719467, pla2g12a (116720477), pla2g3 (116724116), 116724811, 116729816, 116730275, 116730276, pla2g10 (116734843); phospholipase B1, membrane-associated: 116708506, 116733719, 116733821; cytosolic phospholipase A2: pla2g4ab (116726166), pla2g4c (116735519); calcium-independent phospholipase A2: pla2g6 (116720289); HRAS-like suppressor 3: 116709479, 116714792, plaat1l (116715608), 116730392.
* 1-(1-Alkenyl)-sn-glycero-3-phosphoethanolamine => 1-(1-Alkenyl)-sn-glycerol. 1-(1-Alkenyl)-sn-glycero-3-phosphoethanolamine + H2O <=> 1-(1-Alkenyl)-sn-glycerol + Ethanolamine phosphate (R07380, EC 3.1.4.-). Catalysed by ectonucleotide pyrophosphatase/phosphodiesterase family member 6: enpp6 (116714247).
* 1-(1-Alkenyl)-sn-glycero-3-phosphoethanolamine => 1-(1-Alkenyl)-sn-glycero-3-phosphate. 1-(1-Alkenyl)-sn-glycero-3-phosphoethanolamine + H2O <=> 1-(1-Alkenyl)-sn-glycero-3-phosphate + Ethanolamine (R07388, EC 3.1.4.39). Catalysed by lysophospholipase D: gdpd1 (116708078), gdpd3a (116735922).
* O-1-Alk-1-enyl-2-acyl-sn-glycero-3-phosphoethanolamine <=> 1-Alkenyl-2-acylglycerol. O-1-Alk-1-enyl-2-acyl-sn-glycero-3-phosphoethanolamine + CMP <=> 1-Alkenyl-2-acylglycerol + CDP-ethanolamine (R07384, EC 2.7.8.1). Catalysed by ethanolaminephosphotransferase: selenoi (116734504); choline/ethanolamine phosphotransferase: cept1b (116710691).
* O-1-Alk-1-enyl-2-acyl-sn-glycero-3-phosphoethanolamine => 2-Acyl-1-(1-alkenyl)-sn-glycero-3-phosphate. O-1-Alk-1-enyl-2-acyl-sn-glycero-3-phosphoethanolamine + H2O <=> 2-Acyl-1-(1-alkenyl)-sn-glycero-3-phosphate + Ethanolamine (R07385, EC 3.1.4.4). Catalysed by phospholipase D1/2: pld1a (116708652), 116712094, pld2 (116728474); phospholipase D3/4: pld3 (116707480), pld4 (116708490), pld7 (116714957).
* 1-Alkyl-2-acetyl-sn-glycerol => 2-Acetyl-1-alkyl-sn-glycero-3-phosphocholine. CDP-choline + 1-Alkyl-2-acetyl-sn-glycerol <=> CMP + 2-Acetyl-1-alkyl-sn-glycero-3-phosphocholine (R04321, EC 2.7.8.2). Catalysed by diacylglycerol cholinephosphotransferase: chpt1 (116736478); choline/ethanolamine phosphotransferase: cept1b.
* 2-Acetyl-1-alkyl-sn-glycero-3-phosphocholine => 1-Organyl-2-lyso-sn-glycero-3-phosphocholine. 2-Acetyl-1-alkyl-sn-glycero-3-phosphocholine + H2O <=> 1-Organyl-2-lyso-sn-glycero-3-phosphocholine + Acetate (R04452, EC 3.1.1.47). Catalysed by platelet-activating factor acetylhydrolase: pla2g7 (116734738); platelet-activating factor acetylhydrolase IB subunit alpha: 116708152, 116728871; platelet-activating factor acetylhydrolase IB subunit beta/gamma: pafah1b3 (116717030), pafah1b2 (116727985).
* 1-Organyl-2-lyso-sn-glycero-3-phosphocholine => 2-Acetyl-1-alkyl-sn-glycero-3-phosphocholine. Acetyl-CoA + 1-Organyl-2-lyso-sn-glycero-3-phosphocholine <=> CoA + 2-Acetyl-1-alkyl-sn-glycero-3-phosphocholine (R03437, EC 2.3.1.67). Catalysed by lysophosphatidylcholine acyltransferase / lyso-PAF acetyltransferase: lpcat1 (116731786); lysophospholipid acyltransferase: lpcat4.
* 1-Organyl-2-lyso-sn-glycero-3-phosphocholine => 1-Radyl-2-acyl-sn-glycero-3-phosphocholine. Acyl-CoA + 1-Organyl-2-lyso-sn-glycero-3-phosphocholine <=> CoA + 1-Radyl-2-acyl-sn-glycero-3-phosphocholine (R03438, EC 2.3.1.23). Catalysed by lysophosphatidylcholine acyltransferase / lyso-PAF acetyltransferase: lpcat1.
* 1-Radyl-2-acyl-sn-glycero-3-phosphocholine => 1-Organyl-2-lyso-sn-glycero-3-phosphocholine. 1-Radyl-2-acyl-sn-glycero-3-phosphocholine + H2O <=> 1-Organyl-2-lyso-sn-glycero-3-phosphocholine + Carboxylate (R07387, EC 3.1.1.4). Catalysed by secretory phospholipase A2: proca1, pla2g12b, 116719467, pla2g12a, pla2g3, 116724811, 116729816, 116730275, 116730276, pla2g10; phospholipase B1, membrane-associated: 116708506, 116733719, 116733821; cytosolic phospholipase A2: pla2g4ab, pla2g4c; calcium-independent phospholipase A2: pla2g6; HRAS-like suppressor 3: 116709479, 116714792, plaat1l, 116730392.
* 2-Acyl-1-alkyl-sn-glycero-3-phosphate => 1-Alkyl-2-acylglycerol. 2-Acyl-1-alkyl-sn-glycero-3-phosphate + H2O <=> 1-Alkyl-2-acylglycerol + Orthophosphate (R04162, EC 3.1.3.4). Catalysed by phospholipid phosphatase: plpp2a (116708894), 116720660, 116721149, plpp1a (116724309), plpp2b (116725986), plpp3 (116726475), 116730302, ppap2d (116735376).
* 1-Alkyl-2-acylglycerol => 1-Alkyl-2-acylglycerophosphoethanolamine. CDP-ethanolamine + 1-Alkyl-2-acylglycerol <=> CMP + 1-Alkyl-2-acylglycerophosphoethanolamine (R06364, EC 2.7.8.1). Catalysed by ethanolaminephosphotransferase: selenoi; choline/ethanolamine phosphotransferase: cept1b.
* 1-Alkyl-2-acylglycerophosphoethanolamine => O-1-Alk-1-enyl-2-acyl-sn-glycero-3-phosphoethanolamine. 1-Alkyl-2-acylglycerophosphoethanolamine + 2 Ferrocytochrome b5 + Oxygen + 2 H+ <=> O-1-Alk-1-enyl-2-acyl-sn-glycero-3-phosphoethanolamine + 2 Ferricytochrome b5 + 2 H2O (R04571, EC 1.14.19.77). Catalysed by plasmanylethanolamine desaturase: peds1b (116712948), peds1a (116731156).
* 1-Alkyl-2-acylglycerol => 1-Radyl-2-acyl-sn-glycero-3-phosphocholine. 1-Alkyl-2-acylglycerol + CDP-choline <=> 1-Radyl-2-acyl-sn-glycero-3-phosphocholine + CMP (R07389, EC 2.7.8.2). Catalysed by diacylglycerol cholinephosphotransferase: chpt1; choline/ethanolamine phosphotransferase: cept1b.
* Acylglycerone phosphate => O-Alkylglycerone phosphate. Acylglycerone phosphate + Long-chain alcohol <=> O-Alkylglycerone phosphate + Long-chain acid anion (R04311, EC 2.5.1.26). Catalysed by alkyldihydroxyacetonephosphate synthase: agps (116722823).

This pathway is Ether lipid metabolism - Xiphophorus hellerii (green swordtail).
KEGG pathway xhe00565
Class: Metabolism > Lipid metabolism

[Modules complete in this genome]
* Sulfoglycolipids biosynthesis, ceramide/1-alkyl-2-acylglycerol => sulfatide/seminolipid (M00067)
